Organism: Lentilactobacillus senioris DSM 24302 = JCM 17472. Proteins placed by automatic annotation (unreviewed entries).

Sub-pathway: CO(2) and NH(3) from carbamoyl phosphate
Step 1 of 1: carbamate kinase (EC 2.7.2.2). Genes: FC56_GL000973 (A0A0R2CYW9), FC56_GL001167 (A0A0R2D1C6)
  hydrogencarbonate + NH4(+) + ATP = carbamoyl phosphate + ADP + H2O + H(+) [RHEA:10152]

Pathway: carbamoyl phosphate degradation (metabolic intermediate metabolism) in Lentilactobacillus senioris DSM 24302 = JCM 17472.
